A KEGG organism pathway
Organism: Tomitella fengzijianii (Prokaryotes > Bacteria > Actinomycetota > Tomitella)
The steps and any description are KEGG's general ones. This genome's genes are matched to them by orthology.

## Reaction sequence 1
1) Pantothenate => D-4'-Phosphopantothenate. ATP + Pantothenate <=> ADP + D-4'-Phosphopantothenate (R03018, EC 2.7.1.33). Catalysed by type I pantothenate kinase: FO059_07065; type III pantothenate kinase: FO059_02975.
2) D-4'-Phosphopantothenate => (R)-4'-Phosphopantothenoyl-L-cysteine. CTP + D-4'-Phosphopantothenate + L-Cysteine <=> CMP + Diphosphate + (R)-4'-Phosphopantothenoyl-L-cysteine (R04231, EC 6.3.2.5). Catalysed by phosphopantothenoylcysteine decarboxylase / phosphopantothenate---cysteine ligase: coaBC (FO059_09120).
3) (R)-4'-Phosphopantothenoyl-L-cysteine => Pantetheine 4'-phosphate. (R)-4'-Phosphopantothenoyl-L-cysteine <=> Pantetheine 4'-phosphate + CO2 (R03269, EC 4.1.1.36). Catalysed by phosphopantothenoylcysteine decarboxylase / phosphopantothenate---cysteine ligase: coaBC.
4) Pantetheine 4'-phosphate <=> Dephospho-CoA. ATP + Pantetheine 4'-phosphate <=> Diphosphate + Dephospho-CoA (R03035, EC 2.7.7.3). Catalysed by pantetheine-phosphate adenylyltransferase: coaD (FO059_10800).
5) Dephospho-CoA => CoA. ATP + Dephospho-CoA <=> ADP + CoA (R00130, EC 2.7.1.24). Catalysed by dephospho-CoA kinase: FO059_11345.

## Reaction sequence 2 (genes listed for only part of it)
1) L-Valine <=> 3-Methyl-2-oxobutanoic acid. L-Valine + 2-Oxoglutarate <=> 3-Methyl-2-oxobutanoic acid + L-Glutamate (R01214, EC 2.6.1.42). Catalysed by branched-chain amino acid aminotransferase: FO059_12040.
2) 3-Methyl-2-oxobutanoic acid => 2-Dehydropantoate. 5,10-Methylenetetrahydrofolate + 3-Methyl-2-oxobutanoic acid + H2O <=> Tetrahydrofolate + 2-Dehydropantoate (R01226, EC 2.1.2.11). Catalysed by 3-methyl-2-oxobutanoate hydroxymethyltransferase: panB (FO059_12135).
3) 2-Dehydropantoate <=> (R)-Pantoate. Reaction R02472. No gene is listed for this step.
4) New starting compound: L-Aspartate => beta-Alanine. L-Aspartate <=> beta-Alanine + CO2 (R00489, EC 4.1.1.11). Catalysed by aspartate 1-decarboxylase: FO059_02970.
5) (R)-Pantoate + beta-Alanine => Pantothenate. ATP + (R)-Pantoate + beta-Alanine <=> AMP + Diphosphate + Pantothenate (R02473, EC 6.3.2.1). Catalysed by pantoate--beta-alanine ligase: FO059_02965.

## Further reactions
3-Aminopropanal => beta-Alanine. 3-Aminopropanal + NAD+ + H2O <=> beta-Alanine + NADH + H+ (R00904, EC 1.2.1.3). Catalysed by aldehyde dehydrogenase (NAD+): FO059_07870, FO059_15730, FO059_16575.
Pantetheine 4'-phosphate <=> Dephospho-CoA. Dephospho-CoA + H2O <=> Pantetheine 4'-phosphate + AMP (R03036, EC 3.6.1.9). Catalysed by nucleoside triphosphate diphosphatase: FO059_06765.
CoA + Apo-[acyl-carrier protein] => Acyl-carrier protein + Adenosine 3',5'-bisphosphate. CoA + Apo-[acyl-carrier protein] <=> Adenosine 3',5'-bisphosphate + Acyl-carrier protein (R01625, EC 2.7.8.7). Catalysed by holo-[acyl-carrier protein] synthase: FO059_13245; enterobactin synthetase component D / holo-[acyl-carrier protein] synthase: FO059_10435.
Acyl-carrier protein => Pantetheine 4'-phosphate + Apo-[acyl-carrier protein]. Acyl-carrier protein + H2O <=> Pantetheine 4'-phosphate + Apo-[acyl-carrier protein] (R01623, EC 3.1.4.14). Catalysed by [acyl-carrier-protein] phosphodiesterase: FO059_10440.
Pyruvate => (S)-2-Acetolactate. (S)-2-Acetolactate + CO2 <=> 2 Pyruvate (R00226, EC 2.2.1.6). Catalysed by acetolactate synthase I/II/III large subunit: FO059_10945; acetolactate synthase I/III small subunit: ilvN (FO059_10940).
(S)-2-Acetolactate => (R)-2,3-Dihydroxy-3-methylbutanoate. (R)-2,3-Dihydroxy-3-methylbutanoate + NADP+ <=> (S)-2-Acetolactate + NADPH + H+ (R04439, EC 1.1.1.86). Catalysed by ketol-acid reductoisomerase: ilvC (FO059_10935).
(R)-2,3-Dihydroxy-3-methylbutanoate => 3-Methyl-2-oxobutanoic acid. (R)-2,3-Dihydroxy-3-methylbutanoate <=> 3-Methyl-2-oxobutanoic acid + H2O (R04441, EC 4.2.1.9). Catalysed by dihydroxy-acid dehydratase: ilvD (FO059_10955), ilvD (FO059_15980).
Pantetheine => Pantetheine 4'-phosphate. ATP + Pantetheine <=> ADP + Pantetheine 4'-phosphate (R02971, EC 2.7.1.33). Catalysed by type I pantothenate kinase: FO059_07065; type III pantothenate kinase: FO059_02975.
N-((R)-Pantothenoyl)-L-cysteine => (R)-4'-Phosphopantothenoyl-L-cysteine. ATP + N-((R)-Pantothenoyl)-L-cysteine <=> ADP + (R)-4'-Phosphopantothenoyl-L-cysteine (R04391, EC 2.7.1.33). Catalysed by type I pantothenate kinase: FO059_07065; type III pantothenate kinase: FO059_02975.

## Other genes on the map
/: holo-[acyl-carrier protein] synthase [EC:6.3.2.14 2.7.8.7]

This pathway is Pantothenate and CoA biosynthesis - Tomitella fengzijianii.
KEGG pathway toy00770
Class: Metabolism > Metabolism of cofactors and vitamins

## Modules complete in this genome
Valine/isoleucine biosynthesis, pyruvate => valine / 2-oxobutanoate => isoleucine (M00019)
Coenzyme A biosynthesis, pantothenate => CoA (M00120)
